# Vesicle trafficking > post-Golgi trafficking > coat protein recruiting > ARF-GTPase

Organism: Cardamine hirsuta
Source: MapMan bin assignment (PLAZA 5.0)

Genes assigned to this bin (13):
- CARHR105690
- CARHR063650
- CARHR052550
- CARHR172630
- CARHR239620
- CARHR198650
- CARHR294510
- CARHR196120
- CARHR077140
- CARHR010800
- CARHR142560
- CARHR023910
- CARHR098890

Identifier: 22.3.2.1
Parent bin: Vesicle trafficking > post-Golgi trafficking > coat protein recruiting
